Purine nucleoside salvage in Martelella endophytica

Class: Purine metabolism. Proteins placed by automatic annotation (unreviewed entries).

Other members. Genes: TM49_09225 (A0A0D5LNV0)
